Galactose metabolism in Desulfovibrio litoralis DSM 11393

Class: Carbohydrate metabolism. Proteins placed by automatic annotation (unreviewed entries).

Member: UDP-glucose 4-epimerase (EC 5.1.3.2). Genes: SAMN02745728_00591 (A0A1M7S8W5)
  UDP-alpha-D-glucose = UDP-alpha-D-galactose [RHEA:22168]
